Tetrahydrofolate interconversion in Saccharopolyspora hirsuta

Class: One-carbon metabolism. Proteins placed by automatic annotation (unreviewed entries).

Member: glycine hydroxymethyltransferase (EC 2.1.2.1). Genes: glyA (F1721_21075, A0A5M7BSR6), glyA (F1721_09210, A0A5M7BZ60)
  (6R)-5,10-methylene-5,6,7,8-tetrahydrofolate + glycine + H2O = (6S)-5,6,7,8-tetrahydrofolate + L-serine [RHEA:15481]
Member: methylenetetrahydrofolate reductase (NADH) (EC 1.5.1.54); methylenetetrahydrofolate reductase [NAD(P)H] (EC 1.5.1.20). Genes: metF (F1721_30290, A0A5M7BAZ2), F1721_21450 (A0A5M7BNB1), F1721_02635 (A0A5M7CF39)
  (6S)-5-methyl-5,6,7,8-tetrahydrofolate + NAD(+) = (6R)-5,10-methylene-5,6,7,8-tetrahydrofolate + NADH + H(+) [RHEA:19821]
Member: formate--tetrahydrofolate ligase (EC 6.3.4.3). Genes: fhs (F1721_21445, A0A5M7BVS4)
  (6S)-5,6,7,8-tetrahydrofolate + formate + ATP = (6R)-10-formyltetrahydrofolate + ADP + phosphate [RHEA:20221]
Member: methylenetetrahydrofolate dehydrogenase (NADP(+)) (EC 1.5.1.5); methenyltetrahydrofolate cyclohydrolase (EC 3.5.4.9). Genes: folD (F1721_14945, A0A5M7BZB8)
  (6R)-5,10-methylene-5,6,7,8-tetrahydrofolate + NADP(+) = (6R)-5,10-methenyltetrahydrofolate + NADPH [RHEA:22812]
  (6R)-5,10-methenyltetrahydrofolate + H2O = (6R)-10-formyltetrahydrofolate + H(+) [RHEA:23700]
Member: methenyltetrahydrofolate cyclohydrolase (EC 3.5.4.9); methylenetetrahydrofolate dehydrogenase (NADP(+)) (EC 1.5.1.5). Genes: folD (F1721_30505, A0A5M7BBH9), folD (F1721_09175, A0A5M7C9I1)
  (6R)-5,10-methenyltetrahydrofolate + H2O = (6R)-10-formyltetrahydrofolate + H(+) [RHEA:23700]
  (6R)-5,10-methylene-5,6,7,8-tetrahydrofolate + NADP(+) = (6R)-5,10-methenyltetrahydrofolate + NADPH [RHEA:22812]
